Riboflavin biosynthesis in Emergomyces pasteurianus Ep9510

Class: Cofactor biosynthesis. Proteins placed by automatic annotation (unreviewed entries).

Sub-pathway: 2-hydroxy-3-oxobutyl phosphate from D-ribulose 5-phosphate
Step 1 of 1: 3,4-dihydroxy-2-butanone-4-phosphate synthase (EC 4.1.99.12). Genes: AJ78_03865 (A0A1J9PJ39)
  D-ribulose 5-phosphate = (2S)-2-hydroxy-3-oxobutyl phosphate + formate + H(+) [RHEA:18457]

Sub-pathway: riboflavin from 2-hydroxy-3-oxobutyl phosphate and 5-amino-6-(D-ribitylamino)uracil
Step 1 of 2: 6,7-dimethyl-8-ribityllumazine synthase (EC 2.5.1.78). Genes: AJ78_01413 (A0A1J9QRQ5)
  (2S)-2-hydroxy-3-oxobutyl phosphate + 5-amino-6-(D-ribitylamino)uracil = 6,7-dimethyl-8-(1-D-ribityl)lumazine + phosphate + 2 H2O + H(+) [RHEA:26152]
